Organism: Rattus norvegicus (translated from human by orthology)
Evidence: text mining, prediction, high-throughput screens or automatic expansion of pathway diagrams; not curated as such by hand

Text-mined or predicted regulation:
Wt1 induces transcription of [this gene product] [ExTRI; PMID 22172722]
Transcription factors without a cited paper, each regulates transcription of [this gene product]: A0A8I5ZPH2 [ReMap, DoRothEA confidence D]; E2f4, Esr1, Ets1, Foxa1, Gata2, Gata3, Hnf4a, Spi1, Tfap2c [PAZAR, DoRothEA confidence D]

Target: Srpk1
Identifier: A0A9K3Y6Q8